Pathway: Arachidonic acid metabolism - Propithecus coquereli (Coquerel's sifaka)
KEGG pathway pcoq00590
Organism: Propithecus coquereli (Coquerel's sifaka) (Eukaryotes > Animals > Mammals > Primates)
Genes are placed on KEGG's reference pathway by orthology. The organism may not use every step.
Class: Metabolism > Lipid metabolism

[Reactions]
* Phosphatidylcholine <=> Arachidonate. Phosphatidylcholine + H2O <=> 1-Acyl-sn-glycero-3-phosphocholine + Arachidonate (R01317, EC 3.1.1.4). Catalysed by secretory phospholipase A2: PLA2G10 (105813141), PLA2G1B (105815035), 105818229, PLA2G2C (105820440), PLA2G2D (105820441), 105820449, PLA2G5 (105820452), PLA2G2F (105820453), PLA2G3 (105821280), PLA2G12B (105825456); phospholipase B1, membrane-associated: PLB1 (105816874); cytosolic phospholipase A2: PLA2G4A (105813188), PLA2G4B (105814232), PLA2G4E (105814234), PLA2G4D (105814235), PLA2G4F (105814236); calcium-independent phospholipase A2: PLA2G6 (105805284); HRAS-like suppressor 3: PLAAT3 (105827470), PLAAT2 (105827472).
* Arachidonate => Prostaglandin G2. Arachidonate + 2 Oxygen <=> Prostaglandin G2 (R01590, EC 1.14.99.1). Catalysed by prostaglandin-endoperoxide synthase 1: PTGS1 (105826418); prostaglandin-endoperoxide synthase 2: PTGS2 (105813187).
* Prostaglandin G2 => Prostaglandin H2. Prostaglandin H2 + Acceptor + H2O <=> Prostaglandin G2 + Reduced acceptor (R00073, EC 1.14.99.1). Catalysed by prostaglandin-endoperoxide synthase 1: PTGS1; prostaglandin-endoperoxide synthase 2: PTGS2.
* Prostaglandin F2alpha => 15-Keto-prostaglandin F2alpha. Prostaglandin F2alpha + NAD+ <=> 15-Keto-prostaglandin F2alpha + NADH + H+ (R02683, EC 1.1.1.141). Catalysed by 15-hydroxyprostaglandin dehydrogenase (NAD): HPGD (105816292).
* Prostaglandin H2 <=> Prostaglandin E2 (R02265, EC 5.3.99.3). Catalysed by microsomal prostaglandin-E synthase 2: PTGES2 (105806626); microsomal prostaglandin-E synthase 1: PTGES (105806537); cytosolic prostaglandin-E synthase: PTGES3 (105815728).
* Prostaglandin E2 => (5Z,13E)-11alpha-Hydroxy-9,15-dioxoprost-5,13-dienoate. Prostaglandin E2 + NAD+ <=> (5Z,13E)-11alpha-Hydroxy-9,15-dioxoprost-5,13-dienoate + NADH + H+ (R02580, EC 1.1.1.141). Catalysed by 15-hydroxyprostaglandin dehydrogenase (NAD): HPGD.
* (5Z,13E)-11alpha-Hydroxy-9,15-dioxoprost-5,13-dienoate => (5Z)-11alpha-Hydroxy-9,15-dioxoprostanoate. (5Z)-11alpha-Hydroxy-9,15-dioxoprostanoate + NAD+ <=> (5Z,13E)-11alpha-Hydroxy-9,15-dioxoprost-5,13-dienoate + NADH + H+ (R04556, EC 1.3.1.48). Catalysed by prostaglandin reductase 3: PTGR3 (105814016); prostaglandin reductase 1: PTGR1 (105807717); prostaglandin reductase 2: PTGR2 (105819786).
* (5Z,13E)-11alpha-Hydroxy-9,15-dioxoprost-5,13-dienoate => (5Z)-11alpha-Hydroxy-9,15-dioxoprostanoate. (5Z)-11alpha-Hydroxy-9,15-dioxoprostanoate + NADP+ <=> (5Z,13E)-11alpha-Hydroxy-9,15-dioxoprost-5,13-dienoate + NADPH + H+ (R04557, EC 1.3.1.48). Catalysed by prostaglandin reductase 3: PTGR3; prostaglandin reductase 1: PTGR1; prostaglandin reductase 2: PTGR2.
* Prostaglandin E2 => Prostaglandin F2alpha. Prostaglandin F2alpha + NADP+ <=> Prostaglandin E2 + NADPH + H+ (R02581, EC 1.1.1.184, 1.1.1.189). Catalysed by carbonyl reductase 1: 105806875, 105824395, 105824399, 105824400, 105824401; carbonyl reductase 2: 105820017; carbonyl reductase 3: CBR3 (105806880).
* Prostaglandin H2 <=> Prostaglandin D2 (R02266, EC 5.3.99.2). Catalysed by prostaglandin-H2 D-isomerase: PTGDS (105818695); prostaglandin-H2 D-isomerase / glutathione transferase: HPGDS (105812657).
* Prostaglandin D2 => 11-epi-Prostaglandin F2alpha. 11-epi-Prostaglandin F2alpha + NADP+ <=> Prostaglandin D2 + H+ + NADPH (R02799, EC 1.1.1.188). Catalysed by aldo-keto reductase family 1 member C3: 105826891, 105826910, 105826913.
* Prostaglandin H2 <=> Prostaglandin I2 (R02267, EC 5.3.99.4). Catalysed by prostacyclin synthase: PTGIS (105818619).
* Prostaglandin H2 <=> Thromboxane A2 (R02268, EC 5.3.99.5). Catalysed by thromboxane-A synthase: TBXAS1 (105814710).
* Arachidonate => 15(S)-HPETE. Arachidonate + Oxygen <=> 15(S)-HPETE (R01593, EC 1.13.11.33). Catalysed by arachidonate 15-lipoxygenase: ALOX15 (105822846); arachidonate 15-lipoxygenase (second type) / 8-lipoxygenase (S-type): ALOX15B (105819392).
* 15(S)-HPETE => (15S)-15-Hydroxy-5,8,11-cis-13-trans-eicosatetraenoate. 2 Glutathione + 15(S)-HPETE <=> Glutathione disulfide + (15S)-15-Hydroxy-5,8,11-cis-13-trans-eicosatetraenoate + H2O (R07035, EC 1.11.1.12). Catalysed by phospholipid-hydroperoxide glutathione peroxidase: GPX4 (105811258).
* 15(S)-HPETE <=> 15H-11,12-EETA (R07042, EC 1.14.14.1). Catalysed by cytochrome P450 family 2 subfamily C: 105818461, CYP2C23 (105824363); cytochrome P450 family 2 subfamily J: CYP2J89 (105806372), CYP2J2 (105806374); cytochrome P450 family 2 subfamily C8: 105822696.
* 15H-11,12-EETA => 11,12,15-THETA. 15H-11,12-EETA + H2O <=> 11,12,15-THETA (R07044, EC 1.14.14.1). Catalysed by cytochrome P450 family 2 subfamily J: CYP2J89, CYP2J2.
* 15(S)-HPETE <=> 11H-14,15-EETA (R07043, EC 1.14.14.1). Catalysed by cytochrome P450 family 2 subfamily C: 105818461, CYP2C23; cytochrome P450 family 2 subfamily J: CYP2J89, CYP2J2; cytochrome P450 family 2 subfamily C8: 105822696.
* 11H-14,15-EETA => 11,14,15-THETA. 11H-14,15-EETA + H2O <=> 11,14,15-THETA (R07045, EC 1.14.14.1). Catalysed by cytochrome P450 family 2 subfamily J: CYP2J89, CYP2J2.
* Arachidonate => 5(S)-HPETE. Arachidonate + Oxygen <=> 5(S)-HPETE (R01595, EC 1.13.11.34). Catalysed by arachidonate 5-lipoxygenase: ALOX5 (105821653).
* 5(S)-HPETE => Leukotriene A4. 5(S)-HPETE <=> Leukotriene A4 + H2O (R03058, EC 1.13.11.34). Catalysed by arachidonate 5-lipoxygenase: ALOX5.
* Leukotriene A4 => Leukotriene B4. Leukotriene A4 + H2O <=> Leukotriene B4 (R03057, EC 3.3.2.6). Catalysed by leukotriene-A4 hydrolase: LTA4H (105826106).
* Leukotriene B4 => 12-Keto-leukotriene B4. Leukotriene B4 + NAD+ <=> 12-Keto-leukotriene B4 + H+ + NADH (R03863, EC 1.3.1.48). Catalysed by prostaglandin reductase 3: PTGR3; prostaglandin reductase 1: PTGR1; prostaglandin reductase 2: PTGR2.
* Leukotriene B4 => 12-Keto-leukotriene B4. Leukotriene B4 + NADP+ <=> 12-Keto-leukotriene B4 + H+ + NADPH (R03864, EC 1.3.1.48). Catalysed by prostaglandin reductase 3: PTGR3; prostaglandin reductase 1: PTGR1; prostaglandin reductase 2: PTGR2.
* Leukotriene B4 => 20-OH-Leukotriene B4. Leukotriene B4 + [Reduced NADPH---hemoprotein reductase] + Oxygen <=> 20-OH-Leukotriene B4 + [Oxidized NADPH---hemoprotein reductase] + H2O (R03866, EC 1.14.14.94). Catalysed by phylloquinone omega-hydroxylase / docosahexaenoic acid omega-hydroxylase / leukotriene-B4 20-monooxygenase: CYP4F162 (105810118), 105825072, CYP4F157 (105825741), CYP4F154 (105827104).
* Leukotriene A4 => Leukotriene C4. Leukotriene A4 + Glutathione <=> Leukotriene C4 (R03059, EC 4.4.1.20). Catalysed by leukotriene-C4 synthase: LTC4S (105823268).
* Leukotriene C4 => Leukotriene D4. Leukotriene C4 + H2O <=> Leukotriene D4 + L-Glutamate (R09875, EC 3.4.19.14). Catalysed by gamma-glutamyltranspeptidase / glutathione hydrolase / leukotriene-C4 hydrolase: GGT1 (105823738), GGT5 (105823740).
* 5(S)-HPETE => 5(S)-HETE. 2 Glutathione + 5(S)-HPETE <=> Glutathione disulfide + 5(S)-HETE + H2O (R07034, EC 1.11.1.12). Catalysed by phospholipid-hydroperoxide glutathione peroxidase: GPX4.
* Arachidonate => 12(S)-HPETE. Arachidonate + Oxygen <=> 12(S)-HPETE (R01596, EC 1.13.11.31). Catalysed by arachidonate 12-lipoxygenase: ALOX12 (105819472).
* 12(S)-HPETE <=> Hepoxilin A3 (R07039, EC 5.4.4.7). Catalysed by hydroperoxy icosatetraenoate dehydratase/isomerase: ALOXE3 (105819408).
* 12(S)-HPETE <=> Hepoxilin B3 (R07040, EC 5.4.4.7). Catalysed by hydroperoxy icosatetraenoate dehydratase/isomerase: ALOXE3.
* 12(S)-HPETE => 12(S)-HETE. 2 Glutathione + 12(S)-HPETE <=> Glutathione disulfide + 12(S)-HETE + H2O (R13043, EC 1.11.1.12). Catalysed by phospholipid-hydroperoxide glutathione peroxidase: GPX4.
* 12(S)-HPETE => 12-OxoETE. 12(S)-HPETE <=> 12-OxoETE + H2O (R13045, EC 4.2.1.152). Catalysed by hydroperoxy icosatetraenoate dehydratase/isomerase: ALOXE3.
* Arachidonate => 12(R)-HPETE. Arachidonate + Oxygen <=> 12(R)-HPETE (R07038, EC 1.13.11.-). Catalysed by arachidonate 12-lipoxygenase (R-type): ALOX12B (105819409).
* 12(R)-HPETE => 12-OxoETE. 12(R)-HPETE <=> 12-OxoETE + H2O (R13044, EC 4.2.1.152). Catalysed by hydroperoxy icosatetraenoate dehydratase/isomerase: ALOXE3.
* Arachidonate => 20-HETE. Arachidonate + [Reduced NADPH---hemoprotein reductase] + Oxygen <=> 20-HETE + [Oxidized NADPH---hemoprotein reductase] + H2O (R07041, EC 1.14.14.80). Catalysed by long-chain fatty acid omega-monooxygenase: CYP2U1 (105818955); phylloquinone omega-hydroxylase / docosahexaenoic acid omega-hydroxylase / leukotriene-B4 20-monooxygenase: CYP4F162, 105825072, CYP4F157, CYP4F154.
* Arachidonate => 19(S)-HETE. Arachidonate + [Reduced NADPH---hemoprotein reductase] + Oxygen <=> 19(S)-HETE + [Oxidized NADPH---hemoprotein reductase] + H2O (R07046, EC 1.14.14.1, 1.14.14.80, 1.14.14.-). Catalysed by cytochrome P450 family 2 subfamily E1: CYP2E1 (105823486); cytochrome P450 family 2 subfamily J: CYP2J89, CYP2J2; long-chain fatty acid omega-monooxygenase: CYP2U1; cytochrome P450 family 2 subfamily C19: CYP2C19 (105822723).
* Arachidonate => 14,15-EET. Arachidonate + Oxygen + NADPH + H+ <=> 14,15-EET + NADP+ + H2O (R07048, EC 1.14.14.1, 1.14.14.-). Catalysed by cytochrome P450 family 2 subfamily B: 105820475, 105820477, CYP2B6 (105820598); cytochrome P450 family 2 subfamily C: 105818461, CYP2C23; cytochrome P450 family 2 subfamily J: CYP2J89, CYP2J2; cytochrome P450 family 2 subfamily B6: CYP2B65 (105820597), CYP2B62 (105820600); cytochrome P450 family 2 subfamily C8: 105822696.
* 14,15-EET => 14,15-DHET. 14,15-EET + H2O <=> 14,15-DHET (R07108, EC 3.3.2.10). Catalysed by soluble epoxide hydrolase / lipid-phosphate phosphatase: EPHX2 (105825288).
* Arachidonate => 11,12-EET. Arachidonate + Oxygen + NADPH + H+ <=> 11,12-EET + NADP+ + H2O (R07050, EC 1.14.14.1, 1.14.14.-). Catalysed by cytochrome P450 family 2 subfamily B: 105820475, 105820477, CYP2B6; cytochrome P450 family 2 subfamily C: 105818461, CYP2C23; cytochrome P450 family 2 subfamily J: CYP2J89, CYP2J2; cytochrome P450 family 2 subfamily B6: CYP2B65, CYP2B62; cytochrome P450 family 2 subfamily C8: 105822696.
* 11,12-EET => 11,12-DHET. 11,12-EET + H2O <=> 11,12-DHET (R07109, EC 3.3.2.10). Catalysed by soluble epoxide hydrolase / lipid-phosphate phosphatase: EPHX2.
* Arachidonate => 8,9-EET. Arachidonate + Oxygen + NADPH + H+ <=> 8,9-EET + NADP+ + H2O (R07051, EC 1.14.14.1, 1.14.14.-). Catalysed by cytochrome P450 family 2 subfamily B: 105820475, 105820477, CYP2B6; cytochrome P450 family 2 subfamily C: 105818461, CYP2C23; cytochrome P450 family 2 subfamily J: CYP2J89, CYP2J2; cytochrome P450 family 2 subfamily B6: CYP2B65, CYP2B62.
* 8,9-EET => 8,9-DHET. 8,9-EET + H2O <=> 8,9-DHET (R07110, EC 3.3.2.10). Catalysed by soluble epoxide hydrolase / lipid-phosphate phosphatase: EPHX2.
* Arachidonate => 5,6-EET. Arachidonate + Oxygen + NADPH + H+ <=> 5,6-EET + NADP+ + H2O (R07052, EC 1.14.14.1, 1.14.14.-). Catalysed by cytochrome P450 family 2 subfamily B: 105820475, 105820477, CYP2B6; cytochrome P450 family 2 subfamily C: 105818461, CYP2C23; cytochrome P450 family 2 subfamily J: CYP2J89, CYP2J2; cytochrome P450 family 2 subfamily B6: CYP2B65, CYP2B62.
* 5,6-EET => 5,6-DHET. 5,6-EET + H2O <=> 5,6-DHET (R07111, EC 3.3.2.10). Catalysed by soluble epoxide hydrolase / lipid-phosphate phosphatase: EPHX2.
* Arachidonate => 8(S)-HPETE. Arachidonate + Oxygen <=> 8(S)-HPETE (R07053, EC 1.13.11.-). Catalysed by arachidonate 15-lipoxygenase (second type) / 8-lipoxygenase (S-type): ALOX15B.
* Arachidonate => 16(R)-HETE. Arachidonate + Oxygen + NADPH + H+ <=> 16(R)-HETE + NADP+ + H2O (R07054, EC 1.14.14.1). Catalysed by cytochrome P450 family 2 subfamily C: 105818461, CYP2C23.

[Compounds on the reference map, across all species]
Phosphatidylcholine; Arachidonate; Prostaglandin H2; Prostaglandin E2; Prostaglandin F2alpha; Prostaglandin D2; Leukotriene A4; Prostaglandin I2; Leukotriene B4; Leukotriene C4; Thromboxane A2; 20-Hydroxyleukotriene E4; 15-OxoETE; (5Z)-11alpha-Hydroxy-9,15-dioxoprostanoate; (5Z,13E)-11alpha-Hydroxy-9,15-dioxoprost-5,13-dienoate; (15S)-15-Hydroxy-5,8,11-cis-13-trans-eicosatetraenoate; (5Z,13E)-9alpha-Hydroxy-11,15-dioxoprosta-5,13-dienoate; 5(S)-HETE; 8(R)-HPETE; (5Z,13E)-6,9alpha-Epoxy-11alpha-hydroxy-15-oxoprosta-5,13-dienoate; 20-OH-Leukotriene B4; 5(S)-HPETE; 12-Keto-leukotriene B4; 20-COOH-Leukotriene B4; Leukotriene D4; Leukotriene E4; Prostaglandin A2; Prostaglandin B2; Prostaglandin C2; Prostaglandin G2; Prostaglandin J2; Delta-12-Prostaglandin J2; 11-epi-Prostaglandin F2alpha; 15-Keto-prostaglandin F2alpha; 6-Keto-prostaglandin F1alpha; 6-Keto-prostaglandin E1; Thromboxane B2; 11-Dehydro-thromboxane B2; 12(S)-HPETE; 15(S)-HPETE; Lipoxin A4; Lipoxin B4; Leukotriene F4; 9,11,15-Trihydroxy-prosta-5,13-dien-1-oic acid; 15-Deoxy-Delta12,14-PGJ2; 5-OxoETE; 20-HETE; 19(S)-HETE; 5,6-EET; 8,9-EET; 11,12-EET; 14,15-EET; 5,6-DHET; 8,9-DHET; 11,12-DHET; 14,15-DHET; 8(S)-HETE; 12(S)-HETE; 16(R)-HETE; 9(S)-HETE; 11(R)-HETE; 15H-11,12-EETA; 11,12,15-THETA; 2,3-Dinor-8-iso prostaglandin F2alpha; 2,3-Dinor-8-iso prostaglandin F1alpha; 12-OxoETE; Hepoxilin A3; Trioxilin A3; Hepoxilin B3; Trioxilin B3; 12(R)-HPETE; 11H-14,15-EETA; 11,14,15-THETA; 5,6-Epoxytetraene; 11(R)-HPETE; 9(S)-HPETE; 12(R)-HETE; 8(S)-HPETE; 8(R)-HETE

[Related pathways]
* Linoleic acid metabolism
